L-tryptophan biosynthesis

Organism: Daucus carota subsp. Sativus
Source: CarrotCyc enzyme list, placed on PMN pathways by enzyme name (computationally predicted pathway/genome database)

Identifier: TRPSYN-PWY
Pathway class: L-tryptophan Biosynthesis
Linked pathways: L-serine -> L-serine biosynthesis I; L-glutamine -> L-glutamine biosynthesis I; 5-phospho-α-D-ribose 1-diphosphate -> PRPP biosynthesis
Evidence in the reference record: experimental

Summary (from the reference record of this pathway):
Tryptophan is an essential amino acid. It is synthesized by plants and microbes. The tryptophan biosynthesis pathway in plants is essentially the same as it occurs in microbes[PMID 7640526]. The primary role of the pathway in microbes is to supply tryptophan for protein biosynthesis. In contrast, plants also use the pathway to provide precursors for the synthesis of plant hormone auxin and plant secondary metabolites including glucosinolates and alkaloids. Like its counterpart in microbes, the plant enzyme, anthranilate synthase, catalyzing the first step of the pathway is feed-back regulated by the end product tryptophan[PMID 7972519]. Interestingly, naturally occurring feedback-insensitive anthranilate synthase has been reported in a few plants[PMID 9625706, 16989878]. Expression of the Arabidopsis anthranilate synthase genes is induced by wounding and pathogen infection[PMID 8400875]. The pathway occurs in the chloroplast[PMID 7890741].

Reactions in order:
1. chorismate + L-glutamine => H+ + anthranilate + L-glutamate + pyruvate (EC 4.1.3.27; ANTHRANSYN-RXN)
   enzyme: anthranilate synthase, encoded by DCAR_018955, DCAR_013774, DCAR_011801, DCAR_018957
2. anthranilate + 5-phospho-α-D-ribose 1-diphosphate => N-(5-phosphoribosyl)-anthranilate + diphosphate (EC 2.4.2.18; PRTRANS-RXN)
   enzyme: anthranilate phosphoribosyl transferase, encoded by DCAR_021707, DCAR_007061, DCAR_016479
3. N-(5-phosphoribosyl)-anthranilate => 1-(2-carboxyphenylamino)-1-deoxy-D-ribulose 5-phosphate (EC 5.3.1.24; PRAISOM-RXN)
   enzyme: phosphoribosylanthranilate isomerase, encoded by DCAR_023439
4. H+ + 1-(2-carboxyphenylamino)-1-deoxy-D-ribulose 5-phosphate => (1S,2R)-1-C-(indol-3-yl)glycerol 3-phosphate + CO2 + H2O (EC 4.1.1.48; IGPSYN-RXN)
   enzyme: indole-3-glycerol phosphate synthase, encoded by DCAR_019671
5. (1S,2R)-1-C-(indol-3-yl)glycerol 3-phosphate => indole + D-glyceraldehyde 3-phosphate (EC 4.1.2.8; RXN0-2381)
   enzyme: indoleglycerol phosphate aldolase, encoded by DCAR_007525, DCAR_002689, DCAR_010034
6. L-serine + indole => L-tryptophan + H2O (EC 4.2.1.122; RXN0-2382)
   enzyme: tryptophan synthase, encoded by DCAR_007525, DCAR_002689, DCAR_010034

Genes (12): DCAR_018955, DCAR_013774, DCAR_011801, DCAR_018957, DCAR_021707, DCAR_007061, DCAR_016479, DCAR_023439, DCAR_019671, DCAR_007525, DCAR_002689, DCAR_010034
